# Fluorobenzoate degradation - Xylophilus sp. GOD-11R
KEGG pathway xyg00364
Organism: Xylophilus sp. GOD-11R (Prokaryotes > Bacteria > Betaproteobacteria > Xylophilus)
The steps and any description are KEGG's general ones. This genome's genes are matched to them by orthology.
Class: Metabolism > Xenobiotics biodegradation and metabolism

Reactions
  Bromoxynil => 3,5-Dibromo-4-hydroxybenzamide. Bromoxynil + H2O <=> 3,5-Dibromo-4-hydroxybenzamide (R07780, EC 4.2.1.84). Catalysed by nitrile hydratase subunit alpha: R9X41_06340, R9X41_06450, R9X41_15665; nitrile hydratase subunit beta: nthB (R9X41_06335), R9X41_06455, nthB (R9X41_15670).
  5-Fluoromuconolactone => 2-Maleylacetate. 5-Fluoromuconolactone + H2O <=> 2-Maleylacetate + Hydrofluoric acid (R08120, EC 3.1.1.45). Catalysed by carboxymethylenebutenolidase: R9X41_22140, R9X41_06900, R9X41_06955, R9X41_07175.
  4-Fluoromuconolactone => 2-Maleylacetate. 4-Fluoromuconolactone + H2O <=> 2-Maleylacetate + Hydrofluoric acid (R08121, EC 3.1.1.45). Catalysed by carboxymethylenebutenolidase: R9X41_22140, R9X41_06900, R9X41_06955, R9X41_07175.
